Organism: Roseiarcus fermentans. Proteins placed by automatic annotation (unreviewed entries).

Sub-pathway: 7,8-dihydroneopterin triphosphate from GTP
Step 1 of 1: GTP cyclohydrolase I (EC 3.5.4.16). Genes: folE (DFR50_13741, A0A366ET03), folE (DFR50_11143, A0A366FGP9)
  GTP + H2O = 7,8-dihydroneopterin 3'-triphosphate + formate + H(+) [RHEA:17473]

Pathway: 7,8-dihydroneopterin triphosphate biosynthesis (cofactor biosynthesis) in Roseiarcus fermentans.
